One subsystem of EMBL GEMs Actinophytocola xinjiangensis CGMCC 4 4663, a genome-scale metabolic model of Actinophytocola xinjiangensis CGMCC 4 4663: 18 reactions and 26 genes.
The model file names no subsystems; reactions are grouped by the subsystem or pathway that their identifiers have in BiGG, VMH, KEGG or MetaCyc, so a group may be only a fragment of its pathway.

1. 3-hydroxyisobutyryl-CoA hydrolase, EC 3.1.2.4
   H2O + (S)-3-Hydroxyisobutyryl-CoA → CoA + H+ + 3-Hydroxy-2-methylpropanoate  (cytosol)
   Genes: WP_075132338.1

2. 3-hydroxyisobutyrate dehydrogenase, EC 1.1.1.35
   NAD+ + 3-Hydroxy-2-methylpropanoate → H+ + NADH + (S)-Methylmalonate semialdehyde  (cytosol)

3. Acetolactate synthase, EC 2.2.1.6
   H+ + 2 Pyruvate → (S)-2-Acetolactate + CO2  (cytosol)
   Genes: WP_075132260.1 or (WP_075132365.1 and WP_075134911.1) or (WP_075134890.1 and WP_075134911.1) or (WP_075134911.1 and WP_075134912.1) or (WP_075134911.1 and WP_075138544.1)

4. Acyl CoA dehydrogenase  isobutyryl CoA, EC 1.3.99.2
   O2 + 2 Isobutyryl-CoA → 2 H2O + 2 2-Methylprop-2-enoyl-CoA  (cytosol)
   Genes: WP_075136682.1 or WP_084734686.1

5. Dihydroxy-acid dehydratase (2,3-dihydroxy-3-methylbutanoate), EC 4.2.1.9
   (R)-2,3-Dihydroxy-3-methylbutanoate → 3-Methyl-2-oxobutanoate + H2O  (cytosol)
   Genes: WP_075132203.1 or WP_075134914.1 or WP_075136139.1 or WP_075137423.1

6. 2-isopropylmalate synthase, EC 2.3.3.13
   3-Methyl-2-oxobutanoate + Acetyl-CoA + H2O → 3-Carboxy-3-hydroxy-4-methylpentanoate + CoA + H+  (cytosol)
   Genes: WP_075134208.1 or WP_075134906.1 or WP_075135533.1

7. 2-isopropylmalate hydratase, EC 4.2.1.33
   2-Isopropylmaleate + H2O ⇌ 3-Carboxy-3-hydroxy-4-methylpentanoate  (cytosol)
   Genes: WP_075135122.1 and WP_075135123.1

8. Valine transaminase, EC 2.6.1.6
   2-Oxoglutarate + L-Valine ⇌ 3-Methyl-2-oxobutanoate + L-Glutamate  (cytosol)
   Genes: WP_075131060.1 or WP_075134851.1

9. Isoleucine transaminase, EC 2.6.1.42
   2-Oxoglutarate + L-Isoleucine ⇌ (S)-3-Methyl-2-oxopentanoate + L-Glutamate  (cytosol)
   Genes: WP_075131060.1 or WP_075134851.1

10. Leucine transaminase, EC 2.6.1.67
   2-Oxoglutarate + L-Leucine ⇌ 4-Methyl-2-oxopentanoate + L-Glutamate  (cytosol)
   Genes: WP_075134851.1

11. Leucine transaminase (irreversible), EC 2.6.1.67
   4-Methyl-2-oxopentanoate + L-Glutamate → 2-Oxoglutarate + L-Leucine  (cytosol)
   Genes: WP_075131060.1

12. 3-isopropylmalate dehydrogenase, EC 1.1.1.85
   3-Carboxy-2-hydroxy-4-methylpentanoate + NAD+ → 3-Carboxy-4-methyl-2-oxopentanoate + H+ + NADH  (cytosol)
   Genes: WP_075134907.1

13. 2-Oxo-4-methyl-3-carboxypentanoate decarboxylation, EC 1.1.1.85
   3-Carboxy-4-methyl-2-oxopentanoate + H+ → 4-Methyl-2-oxopentanoate + CO2  (cytosol)
   Genes: none (spontaneous)

14. 3-isopropylmalate dehydratase, EC 4.2.1.33
   3-Carboxy-2-hydroxy-4-methylpentanoate ⇌ 2-Isopropylmaleate + H2O  (cytosol)
   Genes: WP_075135122.1 and WP_075135123.1

15. L-threonine deaminase, EC 4.3.1.19
   L-Threonine → 2-Oxobutanoate + Ammonium  (cytosol)
   Genes: WP_075132598.1 or WP_075132851.1 or WP_075134544.1 or WP_075135479.1

16. 2-aceto-2-hydroxybutanoate synthase, EC 2.2.1.6
   2-Oxobutanoate + H+ + Pyruvate → (S)-2-Aceto-2-hydroxybutanoate + CO2  (cytosol)

17. Ketol-acid reductoisomerase (2-Acetolactate), EC 1.1.1.86
   (S)-2-Aceto-2-hydroxybutanoate + H+ + NADPH ⇌ (R)-2,3-Dihydroxy-3-methylpentanoate + NADP+  (cytosol)
   Genes: WP_075134910.1

18. Dihydroxy-acid dehydratase (2,3-dihydroxy-3-methylpentanoate), EC 4.2.1.9
   (R)-2,3-Dihydroxy-3-methylpentanoate → (S)-3-Methyl-2-oxopentanoate + H2O  (cytosol)
   Genes: WP_075132203.1 or WP_075134914.1 or WP_075136139.1 or WP_075137423.1

Subsystem: Valine, leucine, and isoleucine metabolism